Aminoacyl-tRNA biosynthesis - Aspergillus fischeri
KEGG pathway nfi00970
Organism: Aspergillus fischeri (Eukaryotes > Fungi > Ascomycetes > Eurotiomycetes)
Derived from the reference map by orthology, which does not show that the pathway is active here.
Class: Genetic Information Processing > Translation

[Reactions]
* L-Tyrosine => L-Tyrosyl-tRNA(Tyr). ATP + L-Tyrosine + tRNA(Tyr) <=> AMP + Diphosphate + L-Tyrosyl-tRNA(Tyr) (R02918, EC 6.1.1.1). Catalysed by tyrosyl-tRNA synthetase: NFIA_076570, NFIA_107840.
* L-Alanine => L-Alanyl-tRNA. ATP + L-Alanine + tRNA(Ala) <=> AMP + Diphosphate + L-Alanyl-tRNA (R03038, EC 6.1.1.7). Catalysed by alanyl-tRNA synthetase: NFIA_096580.
* L-Arginine => L-Arginyl-tRNA(Arg). ATP + L-Arginine + tRNA(Arg) <=> AMP + Diphosphate + L-Arginyl-tRNA(Arg) (R03646, EC 6.1.1.19). Catalysed by arginyl-tRNA synthetase: NFIA_089230.
* L-Asparagine => L-Asparaginyl-tRNA(Asn). ATP + L-Asparagine + tRNA(Asn) <=> AMP + Diphosphate + L-Asparaginyl-tRNA(Asn) (R03648, EC 6.1.1.22). Catalysed by asparaginyl-tRNA synthetase: NFIA_067660, NFIA_082380.
* L-Asparaginyl-tRNA(Asn) => L-Aspartyl-tRNA(Asn). L-Asparaginyl-tRNA(Asn) + L-Glutamate + Orthophosphate + ADP <=> L-Aspartyl-tRNA(Asn) + L-Glutamine + ATP + H2O (R04212, EC 6.3.5.6). Catalysed by aspartyl-tRNA(Asn)/glutamyl-tRNA(Gln) amidotransferase subunit A: NFIA_006410; aspartyl-tRNA(Asn)/glutamyl-tRNA(Gln) amidotransferase subunit B: NFIA_065860.
* L-Cysteine => L-Cysteinyl-tRNA(Cys). ATP + L-Cysteine + tRNA(Cys) <=> AMP + Diphosphate + L-Cysteinyl-tRNA(Cys) (R03650, EC 6.1.1.16). Catalysed by cysteinyl-tRNA synthetase: NFIA_077700.
* L-Glutamine => Glutaminyl-tRNA. ATP + L-Glutamine + tRNA(Gln) <=> AMP + Diphosphate + Glutaminyl-tRNA (R03652, EC 6.1.1.18). Catalysed by glutaminyl-tRNA synthetase: NFIA_034290.
* Glutaminyl-tRNA => L-Glutamyl-tRNA(Gln). Glutaminyl-tRNA + L-Glutamate + Orthophosphate + ADP <=> L-Glutamyl-tRNA(Gln) + L-Glutamine + ATP + H2O (R03905, EC 6.3.5.7). Catalysed by aspartyl-tRNA(Asn)/glutamyl-tRNA(Gln) amidotransferase subunit A: NFIA_006410; aspartyl-tRNA(Asn)/glutamyl-tRNA(Gln) amidotransferase subunit B: NFIA_065860.
* Glycine => Glycyl-tRNA(Gly). ATP + Glycine + tRNA(Gly) <=> AMP + Diphosphate + Glycyl-tRNA(Gly) (R03654, EC 6.1.1.14). Catalysed by glycyl-tRNA synthetase: NFIA_037210.
* L-Histidine => L-Histidyl-tRNA(His). ATP + L-Histidine + tRNA(His) <=> AMP + Diphosphate + L-Histidyl-tRNA(His) (R03655, EC 6.1.1.21). Catalysed by histidyl-tRNA synthetase: NFIA_103420.
* L-Isoleucine => L-Isoleucyl-tRNA(Ile). ATP + L-Isoleucine + tRNA(Ile) <=> AMP + Diphosphate + L-Isoleucyl-tRNA(Ile) (R03656, EC 6.1.1.5). Catalysed by isoleucyl-tRNA synthetase: NFIA_011790, NFIA_114110.
* L-Leucine => L-Leucyl-tRNA. ATP + L-Leucine + tRNA(Leu) <=> AMP + Diphosphate + L-Leucyl-tRNA (R03657, EC 6.1.1.4). Catalysed by leucyl-tRNA synthetase: NFIA_051460, NFIA_058590.
* L-Lysine => L-Lysyl-tRNA. ATP + L-Lysine + tRNA(Lys) <=> AMP + Diphosphate + L-Lysyl-tRNA (R03658, EC 6.1.1.6). Catalysed by lysyl-tRNA synthetase, class II: NFIA_020280, NFIA_053310.
* L-Methionine => L-Methionyl-tRNA. ATP + L-Methionine + tRNA(Met) <=> AMP + Diphosphate + L-Methionyl-tRNA (R03659, EC 6.1.1.10). Catalysed by methionyl-tRNA synthetase: NFIA_016630, NFIA_108350.
* L-Methionyl-tRNA + 10-Formyltetrahydrofolate <=> Tetrahydrofolate + N-Formylmethionyl-tRNA (R03940, EC 2.1.2.9). Catalysed by methionyl-tRNA formyltransferase: NFIA_052570.
* L-Phenylalanine => L-Phenylalanyl-tRNA(Phe). ATP + L-Phenylalanine + tRNA(Phe) <=> AMP + Diphosphate + L-Phenylalanyl-tRNA(Phe) (R03660, EC 6.1.1.20). Catalysed by phenylalanyl-tRNA synthetase alpha chain: NFIA_035940, NFIA_088210; phenylalanyl-tRNA synthetase beta chain: NFIA_019130.
* L-Proline => L-Prolyl-tRNA(Pro). ATP + L-Proline + tRNA(Pro) <=> AMP + Diphosphate + L-Prolyl-tRNA(Pro) (R03661, EC 6.1.1.15). Catalysed by prolyl-tRNA synthetase: NFIA_014890, NFIA_091270.
* L-Serine => L-Seryl-tRNA(Ser). ATP + L-Serine + tRNA(Ser) <=> AMP + Diphosphate + L-Seryl-tRNA(Ser) (R03662, EC 6.1.1.11). Catalysed by seryl-tRNA synthetase: NFIA_037570, NFIA_064660.
* L-Threonine => L-Threonyl-tRNA(Thr). ATP + L-Threonine + tRNA(Thr) <=> AMP + Diphosphate + L-Threonyl-tRNA(Thr) (R03663, EC 6.1.1.3). Catalysed by threonyl-tRNA synthetase: NFIA_009230, NFIA_102690.
* L-Tryptophan => L-Tryptophanyl-tRNA(Trp). ATP + L-Tryptophan + tRNA(Trp) <=> AMP + Diphosphate + L-Tryptophanyl-tRNA(Trp) (R03664, EC 6.1.1.2). Catalysed by tryptophanyl-tRNA synthetase: NFIA_033950.
* L-Valine => L-Valyl-tRNA(Val). ATP + L-Valine + tRNA(Val) <=> AMP + Diphosphate + L-Valyl-tRNA(Val) (R03665, EC 6.1.1.9). Catalysed by valyl-tRNA synthetase: NFIA_097600.
* L-Aspartate => L-Aspartyl-tRNA(Asp). tRNA(Asp) + L-Aspartate + ATP <=> L-Aspartyl-tRNA(Asp) + Diphosphate + AMP (R05577, EC 6.1.1.12). Catalysed by aspartyl-tRNA synthetase: NFIA_107830; aspartyl-tRNA synthetase: NFIA_034990; ergosteryl-3beta-O-L-aspartate synthase: NFIA_022050.
* L-Glutamate => L-Glutamyl-tRNA(Glu). tRNA(Glu) + L-Glutamate + ATP <=> L-Glutamyl-tRNA(Glu) + Diphosphate + AMP (R05578, EC 6.1.1.17). Catalysed by glutamyl-tRNA synthetase: NFIA_038550, NFIA_091530.
* L-Serine => L-Seryl-tRNA(Sec). ATP + L-Serine + tRNA(Sec) <=> AMP + Diphosphate + L-Seryl-tRNA(Sec) (R08218, EC 6.1.1.11). Catalysed by seryl-tRNA synthetase: NFIA_037570, NFIA_064660.

[Compounds on the reference map, across all species]
L-Glutamate; Glycine; L-Alanine; L-Lysine; L-Aspartate; L-Arginine; L-Glutamine; L-Serine; L-Methionine; L-Tryptophan; L-Phenylalanine; L-Tyrosine; L-Cysteine; Tetrahydrofolate; L-Leucine; L-Histidine; L-Proline; L-Asparagine; L-Valine; L-Threonine; 10-Formyltetrahydrofolate; L-Isoleucine; L-Alanyl-tRNA; O-Phospho-L-serine; L-Lysyl-tRNA; L-Leucyl-tRNA; L-Arginyl-tRNA(Arg); Glutaminyl-tRNA; Glycyl-tRNA(Gly); L-Methionyl-tRNA; L-Seryl-tRNA(Ser); L-Valyl-tRNA(Val); L-Prolyl-tRNA(Pro); L-Tyrosyl-tRNA(Tyr); L-Aspartyl-tRNA(Asp); L-Glutamyl-tRNA(Glu); L-Histidyl-tRNA(His); L-Threonyl-tRNA(Thr); L-Cysteinyl-tRNA(Cys); L-Isoleucyl-tRNA(Ile); N-Formylmethionyl-tRNA; L-Asparaginyl-tRNA(Asn); L-Phenylalanyl-tRNA(Phe); L-Tryptophanyl-tRNA(Trp); L-Glutamyl-tRNA(Gln); L-Aspartyl-tRNA(Asn); L-Seryl-tRNA(Sec); L-Selenocysteinyl-tRNA(Sec); L-Pyrrolysine; O-Phosphoseryl-tRNA(Sec); O-Phosphoseryl-tRNA(Cys); L-Pyrrolysyl-tRNA(Pyl)

[Related pathways]
* Alanine, aspartate and glutamate metabolism; Glycine, serine and threonine metabolism; Cysteine and methionine metabolism; Valine, leucine and isoleucine biosynthesis; Lysine biosynthesis; Arginine and proline metabolism; Histidine metabolism; Tryptophan metabolism; Phenylalanine, tyrosine and tryptophan biosynthesis
